Glyoxylate Metabolism in Pontibacillus marinus BH030004 DSM 16465
Subsystem of EMBL GEMs Pontibacillus marinus BH030004 DSM 16465, a genome-scale metabolic model of Pontibacillus marinus BH030004 DSM 16465. It holds 3 reactions and 4 genes.
The model file names no subsystems; reactions are grouped by the subsystem or pathway that their identifiers have in BiGG, VMH, KEGG or MetaCyc, so a group may be only a fragment of its pathway.

1. Glycerate kinase, EC 2.7.1.31
   ATP + (R)-Glycerate -> 3-Phospho-D-glycerate + ADP + H+  (cytosol)
   Genes: WP_027445213.1 or WP_051254951.1

2. Glycolate dehydrogenase (NAD), EC 1.1.1.79
   Glyoxylate + H+ + NADH -> Glycolate + NAD+  (cytosol)
   Genes: WP_027445933.1 or WP_027446134.1

3. Glycolate dehydrogenase (NADP), EC 1.1.1.79
   Glyoxylate + H+ + NADPH -> Glycolate + NADP+  (cytosol)
   Genes: WP_027445933.1 or WP_027446134.1

Genes: WP_027445213.1, WP_051254951.1, WP_027445933.1, WP_027446134.1